# Chromatin organisation > histone chaperone activities > histone chaperone (ANP32)

Organism: Arabidopsis thaliana
Source: MapMan bin assignment (MapMan store resource 532)

Genes assigned to this bin (1):
- AT3G50690 (Leucine-rich repeat (LRR) family protein)

Identifier: 12.2.8
Parent bin: Chromatin organisation > histone chaperone activities
